Gut microbiome atlas model msp_1850: Citrate cycle (TCA cycle)
Organism: unclassified Ruminococcaceae (metagenomic species pangenome msp_1850)
7 reactions.
The model file names no subsystems; reactions are grouped by the subsystem or pathway that their identifiers have in BiGG, VMH, KEGG or MetaCyc, so a group may be only a fragment of its pathway.

reaction | equation | compartment | EC | gene rule | PMID
rxn00199: Oxalosuccinate:NADP+ oxidoreductase (decarboxylating) | H+ + Oxalosuccinate → CO2 + 2-Oxoglutarate | cytosol | 1.1.1.42 | - | -
rxn14048: 2-oxoglutarate:ferredoxin oxidoreductase (decarboxylating) | CoA + 2-Oxoglutarate + 2 Oxidizedferredoxin → CO2 + 2 H+ + Succinyl-CoA + 2 Reducedferredoxin | cytosol | 1.2.7.3 | - | -
rxn00250: Pyruvate:carbon-dioxide ligase (ADP-forming) | ATP + Pyruvate + H2CO3 ⇌ ADP + Phosphate + Oxaloacetate + H+ | cytosol | 6.4.1.1 | - | -
rxn00256: Citrate oxaloacetate-lyase ((pro-3S)-CH2COO- -> acetyl-CoA) | H2O + Acetyl-CoA + Oxaloacetate → CoA + H+ + Citrate | cytosol | 2.3.3.1, 2.3.3.3, 4.1.3.7 | - | -
rxn00799: (S)-Malate hydro-lyase | L-Malate ⇌ H2O + Fumarate | cytosol | 4.2.1.2 | - | -
rxn06109: Succinate:ubiquinone oxidoreductase | Succinate + Q ⇌ Fumarate + QH2 | cytosol | 1.3.5.1 | - | -
rxn01387: Isocitrate:NADP+ oxidoreductase (decarboxylating) | NADPH + H+ + Oxalosuccinate → NADP + Isocitrate | cytosol | 1.1.1.42 | - | -